Pathway: Carbapenem biosynthesis - Methylobacterium organophilum
KEGG pathway mog00332
Organism: Methylobacterium organophilum (Prokaryotes > Bacteria > Alphaproteobacteria > Methylobacterium)
Projected from a reference pathway through KEGG orthologs, so not all of it need apply to this organism.
Class: Metabolism > Biosynthesis of other secondary metabolites

Carbapenems are broad-spectrum beta-lactam antibiotics, which are often considered as the antibiotics of last resort. A naturally occurring carbapenem, thienamycin, was first discovered in Streptomyces cattleya. This diagram shows how a simple carbapenem, carbapenem-3-carboxylate, is synthesized from malonyl-CoA and pyrroline-5-carboxylate. For structurally complex carbapenems, such as thienamycin, olivanic acid, epi-thienamycin and carbapenems of the OA-6129 group, uncertainty remains about the mechanism and timing for the inversion of the C-5 carbapenam bridgehead, the desaturation of the C-2/C-3 bond and the attachment of the C-2 and C-6 side chains.

Reactions:
  L-Glutamate => L-Glutamyl 5-phosphate. ATP + L-Glutamate <=> ADP + L-Glutamyl 5-phosphate (R00239, EC 2.7.2.11). Catalysed by glutamate 5-kinase: proB (MMB17_00580).
  L-Glutamyl 5-phosphate => L-Glutamate 5-semialdehyde. L-Glutamate 5-semialdehyde + Orthophosphate + NADP+ <=> L-Glutamyl 5-phosphate + NADPH + H+ (R03313, EC 1.2.1.41). Catalysed by glutamate-5-semialdehyde dehydrogenase: MMB17_00575.
